Pathway: Tyrosine metabolism - Roseimaritima ulvae
KEGG pathway rul00350
Organism: Roseimaritima ulvae (Prokaryotes > Bacteria > Planctomycetota > Roseimaritima)
Derived from the reference map by orthology, which does not show that the pathway is active here.
Class: Metabolism > Amino acid metabolism

[Reactions]
* L-Tyrosine <=> 3-(4-Hydroxyphenyl)pyruvate. L-Tyrosine + 2-Oxoglutarate <=> 3-(4-Hydroxyphenyl)pyruvate + L-Glutamate (R00734, EC 2.6.1.1, 2.6.1.9). Catalysed by aspartate aminotransferase: aspC_1 (UC8_08310); histidinol-phosphate aminotransferase: hisC (UC8_36670).
* Succinate semialdehyde => Succinate. Succinate semialdehyde + NAD+ + H2O <=> Succinate + NADH + H+ (R00713, EC 1.2.1.16). Catalysed by succinate-semialdehyde dehydrogenase / glutarate-semialdehyde dehydrogenase: gabD1 (UC8_35080).
* Succinate semialdehyde => Succinate. Succinate semialdehyde + NADP+ + H2O <=> Succinate + NADPH + H+ (R00714, EC 1.2.1.16, 1.2.1.79). Catalysed by succinate-semialdehyde dehydrogenase / glutarate-semialdehyde dehydrogenase: gabD1.
